Glycosphingolipid transport

Organism: Danio rerio
Source: Reactome R-DRE-9845576; GO: ceramide transport (GO:0035627)

Inferred computationally, by protein orthology, from the curated human pathway; names of forms and residue numbers follow that pathway's proteins.

References, PMID: 15907394, 31054928

Part of: Transport of small molecules

Steps (the source gives no order):

Step 1. CPTP transports C1P from plasma membrane to Golgi membrane
Inputs: C1P [plasma membrane]
Outputs: C1P [Golgi membrane]
Enzyme or catalyst: CPTP [cytosol], ceramide 1-phosphate transfer activity
Where:
  C1P = N-acylsphingosine 1-phosphate
References, PMID: 23863933, 32339554, 34499882
Follows, from another pathway: CERK phosphorylates CERA to form C1P (in Glycosphingolipid biosynthesis)

Step 2. GLTP transports GSL from plasma membrane to ER membrane
Inputs: GSL [plasma membrane]
Outputs: GSL [endoplasmic reticulum membrane]
Enzyme or catalyst: GLTP (gltpa) [cytosol], glycolipid transfer activity
Where:
  GSL = glycosphingolipid
References, PMID: 32339554, 17980653, 15329726, 17105344

Step 3. CLN3 transports GalCer to plasma membrane
Inputs: GalCer [endoplasmic reticulum membrane]
Outputs: GalCer [plasma membrane]
Enzyme or catalyst: cln3 [Golgi membrane], glycolipid transfer activity
Where:
  GalCer = galactosylceramide
References, PMID: 23290777, 18317235, 22545070, 31568712
Follows, from another pathway: UGT8 transfers Gal from UDP-Gal to CERA (in Glycosphingolipid biosynthesis)

Step 4. PLEKHA8 catalyzes transport of GlcCer to plasma membrane
Inputs: GlcCer [Golgi membrane]
Outputs: GlcCer [plasma membrane]
Enzyme or catalyst: ARF1:PLEKHA8:PI4P dimer [Golgi membrane], glycolipid transfer activity
Where:
  GlcCer = beta-D-glucosyl-N-acylsphingosine
  ARF1:PLEKHA8:PI4P dimer = complex of 2 ARF1:PLEKHA8:PI4P
  ARF1:PLEKHA8:PI4P = complex of PI4P, plekha8, ARF1
  PI4P = 1-phosphatidyl-1D-myo-inositol 4-phosphate
References, PMID: 17687330, 25382749, 19940249, 15107860, 16103222
Follows, from another pathway: UGCG transfers glucose to ceramide (in Glycosphingolipid biosynthesis)

Genes (5): arf1, cln3, cptp, gltpa, plekha8